7-cyano-7-deazaguanine biosynthesis in Bradyrhizobium manausense

Class: Purine metabolism. Proteins placed by automatic annotation (unreviewed entries).

Member: 6-carboxytetrahydropterin synthase (EC 4.1.2.50). Genes: AOQ71_29990 (A0A0R3D2A6), AOQ71_35220 (A0A0R3D4P3)
  7,8-dihydroneopterin 3'-triphosphate + H2O = 6-carboxy-5,6,7,8-tetrahydropterin + triphosphate + acetaldehyde + 2 H(+) [RHEA:27966]
Member: 7-carboxy-7-deazaguanine synthase (EC 4.3.99.3). Genes: queE (AOQ71_29995, A0A0R3D215)
  6-carboxy-5,6,7,8-tetrahydropterin + H(+) = 7-carboxy-7-carbaguanine + NH4(+) [RHEA:27974]
Member: 7-cyano-7-deazaguanine synthase (EC 6.3.4.20). Genes: queC (AOQ71_30920, A0A0R3D618), queC (AOQ71_30000, A0A0R3D8F1)
  7-carboxy-7-carbaguanine + NH4(+) + 2 ATP = 7-cyano-7-carbaguanine + 2 AMP + 2 diphosphate + 2 H(+) [RHEA:27982]
